Organism: Thermococcus profundus. Proteins placed by automatic annotation (unreviewed entries).

Sub-pathway: menaquinol from 1,4-dihydroxy-2-naphthoate
Step 2 of 2: demethylmenaquinone methyltransferase (EC 2.1.1.163). Genes: menG (A3L09_01405, A0A2Z2M9G7)
  a 2-demethylmenaquinol + S-adenosyl-L-methionine = a menaquinol + S-adenosyl-L-homocysteine + H(+) [RHEA:42640]

Pathway: menaquinone biosynthesis (quinol/quinone metabolism) in Thermococcus profundus.
